# LAMC2
Organism: Canis lupus familiaris

Receptors in cell-cell communication lists:
1. ITGA3: listed by ConnectomeDB2025; inferred from the human pair; PMID 16413178, 9624186
2. ITGA6: listed by ConnectomeDB2025; inferred from the human pair; PMID 16413178
3. ITGB1: listed by ConnectomeDB2025; inferred from the human pair; PMID 16413178, 9624186
4. ITGB4: listed by ConnectomeDB2025; inferred from the human pair; PMID 16413178